# Nedd1
Organism: Mus musculus (translated from human by orthology)
Identifier: P33215
Protein name: Protein NEDD1

Regulation collected from pathway and interaction resources:
1. Cdk1 (Cyclin-dependent kinase 1) activates Nedd1 [PhosphoSite, REACH, RLIMS-P, SIGNOR, Sparser, Wang, dbPTM, iPTMnet; PMID 19509060, 21690413, 33280275]
2. Plk1 (Serine/threonine-protein kinase PLK1) activates Nedd1 [HINT, HPRD, PhosphoSite, RLIMS-P, SIGNOR, Wang, dbPTM, iPTMnet; PMID 19509060, 21690413, 18691976]
3. Aurka (Aurora kinase A) activates Nedd1 [PhosphoSite, SIGNOR, Sparser, iPTMnet; PMID 23273898, 31028180]
4. Plk4 (Serine/threonine-protein kinase PLK4) activates Nedd1 [PhosphoSite, SIGNOR, Wang; PMID 22595525, 33351100]
5. Haus6 activates Nedd1 [SIGNOR; PMID 19029337]
6. Phosphorylation at Thr23 by Plk4 [PhosphoSite]
7. Phosphorylation at Thr303 by Plk4 [PhosphoSite]
8. Phosphorylation at Ser325 by Plk4 [PhosphoSite, SIGNOR; PMID 33351100]
9. Phosphorylation at Ser338 by Plk4 [PhosphoSite]
10. Phosphorylation at Ser397 by Plk1 [PhosphoSite, SIGNOR, dbPTM; PMID 19509060, 18691976]
11. Phosphorylation at Ser405 by Aurka [PhosphoSite, SIGNOR, Sparser; PMID 23273898, 31028180]; Plk1 [HPRD, PhosphoSite]; Plk4 [PhosphoSite]
12. Phosphorylation at Ser411 by Cdk1 [PhosphoSite]
13. Phosphorylation at Ser426 by Plk1 [PhosphoSite, SIGNOR, dbPTM; PMID 19509060]
14. Phosphorylation at Ser460 by Cdk1 [PhosphoSite, REACH, SIGNOR, Sparser; PMID 33280275, 21690413]
15. Phosphorylation at Thr550 by Cdk1 [PhosphoSite, REACH, RLIMS-P, SIGNOR, Sparser, dbPTM; PMID 19509060, 33280275]
16. Phosphorylation at Ser568 by Plk4 [PhosphoSite]
17. Phosphorylation at Ser637 by Plk1 [PhosphoSite, SIGNOR, dbPTM; PMID 19509060]
18. Binding partners, no direction known: Tubg1 [HINT, Wang; PMID 26496610, 33961781, 35271311]